Organism: Lotus japonicus
Source: MapMan bin assignment (PLAZA 5.0)

Genes assigned to this bin (10):
Lj3g0004196, Lj3g0026659, Lj1g0000954, Lj5g0020279, Lj1g0015452, Lj2g0020855, Lj1g0010928, Lj3g0005160, Lj3g0009658, Lj1g0013988

MapMan bin: Cell wall organisation > hemicellulose > heteromannan > modification and degradation > endo-beta-1,4-mannanase
Identifier: 21.2.3.2.2
Parent bin: Cell wall organisation > hemicellulose > heteromannan > modification and degradation
